# Cell cycle organisation > mitosis and meiosis > meiotic recombination > meiotic crossover > class II interference-insensitive crossover pathway > MUS81-independent pathway > crosslink repair helicase (HRQ1)

Organism: Aegilops tauschii
Source: MapMan bin assignment (PLAZA 5.0)

Genes assigned to this bin (2):
- AET2Gv20361200
- AET6Gv20072000

Identifier: 13.3.5.5.2.2.3
Parent bin: Cell cycle organisation > mitosis and meiosis > meiotic recombination > meiotic crossover > class II interference-insensitive crossover pathway > MUS81-independent pathway
